Organism: Xenopus tropicalis

Ligands in cell-cell communication lists:
- [this receptor]: listed by ConnectomeDB2025; inferred from the human pair; PMID 35253643

Receptor: pcdha6